Organism: Amycolatopsis suaedae. Proteins placed by automatic annotation (unreviewed entries).

Sub-pathway: 4-amino-2-methyl-5-diphosphomethylpyrimidine from 5-amino-1-(5-phospho-D-ribosyl)imidazole
Step 2 of 3: hydroxymethylpyrimidine kinase (EC 2.7.1.49); phosphooxymethylpyrimidine kinase (EC 2.7.4.7). Genes: thiD (EWH70_22740, A0A4Q7J2T0), thiD (EWH70_22735, A0A4Q7J438)
  4-amino-5-hydroxymethyl-2-methylpyrimidine + ATP = 4-amino-2-methyl-5-(phosphooxymethyl)pyrimidine + ADP + H(+) [RHEA:23096]
  4-amino-2-methyl-5-(phosphooxymethyl)pyrimidine + ATP = 4-amino-2-methyl-5-(diphosphooxymethyl)pyrimidine + ADP [RHEA:19893]

Sub-pathway: thiamine phosphate from 4-amino-2-methyl-5-diphosphomethylpyrimidine and 4-methyl-5-(2-phosphoethyl)-thiazole
Step 1 of 1: thiamine phosphate synthase (EC 2.5.1.3). Genes: thiE (EWH70_22705, A0A4Q7J639)
  2-(2-carboxy-4-methylthiazol-5-yl)ethyl phosphate + 4-amino-2-methyl-5-(diphosphooxymethyl)pyrimidine + 2 H(+) = thiamine phosphate + CO2 + diphosphate [RHEA:47848]
  4-methyl-5-(2-phosphooxyethyl)-thiazole + 4-amino-2-methyl-5-(diphosphooxymethyl)pyrimidine + H(+) = thiamine phosphate + diphosphate [RHEA:22328]
  2-[(2R,5Z)-2-carboxy-4-methylthiazol-5(2H)-ylidene]ethyl phosphate + 4-amino-2-methyl-5-(diphosphooxymethyl)pyrimidine + 2 H(+) = thiamine phosphate + CO2 + diphosphate [RHEA:47844]

Sub-pathway: thiamine diphosphate from thiamine phosphate
Step 1 of 1: thiamine-phosphate kinase (EC 2.7.4.16). Genes: thiL (EWH70_07250, A0A4Q7JA76)
  thiamine phosphate + ATP = thiamine diphosphate + ADP [RHEA:15913]

Not placed at a step:
Member: glycine oxidase (EC 1.4.3.19). Genes: thiO (EWH70_22710, A0A4Q7J6X5)
  glycine + O2 + H2O = glyoxylate + H2O2 + NH4(+) [RHEA:11532]
Member: phosphomethylpyrimidine synthase (EC 4.1.99.17). Genes: thiC (EWH70_22745, A0A4Q7J325)
  5-amino-1-(5-phospho-beta-D-ribosyl)imidazole + S-adenosyl-L-methionine = 4-amino-2-methyl-5-(phosphooxymethyl)pyrimidine + CO + 5'-deoxyadenosine + formate + L-methionine + 3 H(+) [RHEA:24840]
Member: thiazole synthase (EC 2.8.1.10). Genes: thiG (EWH70_22720, A0A4Q7J4X6)
  [ThiS sulfur-carrier protein]-C-terminal-Gly-aminoethanethioate + 2-iminoacetate + 1-deoxy-D-xylulose 5-phosphate = [ThiS sulfur-carrier protein]-C-terminal Gly-Gly + 2-[(2R,5Z)-2-carboxy-4-methylthiazol-5(2H)-ylidene]ethyl phosphate + 2 H2O + H(+) [RHEA:26297]
Member: aminopyrimidine aminohydrolase (EC 3.5.99.2). Genes: tenA (EWH70_21125, A0A4Q7J631)
  4-amino-5-aminomethyl-2-methylpyrimidine + H2O = 4-amino-5-hydroxymethyl-2-methylpyrimidine + NH4(+) [RHEA:31799]
  thiamine + H2O = 5-(2-hydroxyethyl)-4-methylthiazole + 4-amino-5-hydroxymethyl-2-methylpyrimidine + H(+) [RHEA:17509]

Pathway: thiamine diphosphate biosynthesis (cofactor biosynthesis) in Amycolatopsis suaedae.
